A KEGG organism pathway
Organism: Conger conger (European conger) (Eukaryotes > Animals > Fishes > other Teleostei)
Projected from a reference pathway through KEGG orthologs, so not all of it need apply to this organism.

[Genes]
  mcm5 (133114695): (RefSeq) DNA replication licensing factor MCM5 [K02209; EC 5.6.2.3]
  mcm7 (133124345): DNA replication licensing factor MCM7 [K02210; EC 5.6.2.3]
  mcm4 (133137054): DNA replication licensing factor MCM4 [K02212; EC 5.6.2.3]
  pola1 (133127581): DNA polymerase alpha subunit A [K02320; EC 2.7.7.7]
  pola2 (133124535): DNA polymerase alpha subunit B [K02321]
  pole (133141188): DNA polymerase epsilon subunit 1 [K02324; EC 2.7.7.7]
  pole2 (133140885): DNA polymerase epsilon subunit 2 [K02325; EC 2.7.7.7]
  pole3 (133140435): (RefSeq) DNA polymerase epsilon subunit 3 [K02326; EC 2.7.7.7]
  pold1 (133113890): DNA polymerase delta subunit 1 [K02327; EC 2.7.7.7]
  133121844: DNA polymerase delta subunit 1 [K02327; EC 2.7.7.7]
  pold2 (133140372): DNA polymerase delta subunit 2 [K02328]
  mcm2 (133110047): (RefSeq) DNA replication licensing factor MCM2 isoform X1 [K02540; EC 5.6.2.3]
  mcm3l (133126969): (RefSeq) MCM3 minichromosome maintenance deficient 3 (S. cerevisiae), like [K02541; EC 5.6.2.3]
  mcm3 (133128449): (RefSeq) DNA replication licensing factor MCM3 [K02541; EC 5.6.2.3]
  mcm6 (133124359): DNA replication licensing factor MCM6 [K02542; EC 5.6.2.3]
  mcm6l (133137040): DNA replication licensing factor MCM6 [K02542; EC 5.6.2.3]
  prim1 (133110406): DNA primase small subunit [K02684; EC 2.7.7.102]
  prim2 (133118512): DNA primase large subunit [K02685]
  ssbp1 (133135458): single-strand DNA-binding protein [K03111]
  pold3 (133133144): DNA polymerase delta subunit 3 [K03504]
  pold4 (133130874): DNA polymerase delta subunit 4 [K03505]
  pole4 (133127572): DNA polymerase epsilon subunit 4 [K03506; EC 2.7.7.7]
  fen1 (133126864): flap endonuclease-1 [K04799; EC 3.1.-.-]
  zgc:110269 (133129835): flap endonuclease-1 [K04799; EC 3.1.-.-]
  133141975: proliferating cell nuclear antigen-like [K04802]
  rpa1 (133132736): replication factor A1 [K07466]
  rpa2 (133107328): replication factor A2 [K10739]
  rpa3 (133137397): replication factor A3 [K10740]
  dna2 (133122897): DNA replication ATP-dependent helicase/nuclease Dna2 [K10742; EC 5.6.2.3, 3.1.-.-]
  rnaseh2a (133117696): ribonuclease H2 subunit A [K10743; EC 3.1.26.4]
  rnaseh2b (133116705): ribonuclease H2 subunit B [K10744]
  rnaseh2c (133123721): ribonuclease H2 subunit C [K10745]
  lig1 (133137178): DNA ligase 1 [K10747; EC 6.5.1.1, 6.5.1.6, 6.5.1.7]
  rfc1 (133130699): replication factor C subunit 1 [K10754]
  rfc4 (133126866): (RefSeq) replication factor C subunit 4 [K10755]
  rfc2 (133132915): (RefSeq) replication factor C subunit 2 [K10755]
  rfc3 (133133228): (RefSeq) replication factor C subunit 3 [K10756]
  rfc5 (133140761): (RefSeq) replication factor C subunit 5 [K10756]

The pathway described above: DNA replication - Conger conger (European conger)
KEGG pathway ccog03030
Class: Genetic Information Processing > Replication and repair
